Type II secretion/Type IV pili in Chromobacterium violaceum ATCC 12472

Genome GCF_000007705.1 (Betaproteobacteria); 22 of 27 orthologous groups present.

- FimT, Type IV pilus assembly protein FimT or FimU (COG4970): CV_RS02390 (WP_011134039.1, 185 aa), CV_RS03815 (WP_011134335.1, 180 aa), CV_RS15275 (WP_011136658.1, 185 aa)
- GspC, Type II secretion system/type IV pili GspC/PulC/PilP protein, contains PDZ domain (COG3031): CV_RS18890 (WP_011137362.1, 204 aa)
- GspD, Type II/type III secretion systems/type IV pilus secretin GspD/PulD/PilQ/YscC/InvG/EscC/HrcC,GspD/ SctC family (COG1450): CV_RS12715 (WP_011136144.1, 495 aa), CV_RS12885 (WP_011136179.1, 561 aa), CV_RS18885 (WP_011137361.1, 708 aa)
- GspE, Type II secretion system/type IV pilus assembly ATPase GspE/PulE/PilB (COG2804): CV_RS18880 (WP_011137360.1, 486 aa), CV_RS18955 (WP_011137375.1, 568 aa)
- GspF, Type II secretion system/type IV pilus membrane platform protein GspF/PulF/PilC (COG1459): CV_RS18875 (WP_011137359.1, 403 aa), CV_RS18950 (WP_011137374.1, 407 aa)
- GspL, Type II secretion system/type IV pilus alignment protein GspL/PulL/PilM (COG4972): CV_RS04085 (WP_011134388.1, 370 aa)
- GspM, Type II secretion system/type IV pilus alignment protein GspM/PulM/PilN (COG3166): CV_RS04080 (WP_011134387.1, 191 aa)
- GspN, Type II secretion system protein GspN/PulN (COG6001): CV_RS18835 (WP_011137352.1, 249 aa)
- GspO, Type II secretion system/type IV prepilin peptidase GspO/PulO/PilD (COG1989): CV_RS18945 (WP_011137373.1, 305 aa)
- GspO, Type II secretion system/type IV prepilin peptidase GspO/PulO/PilD (COG2165): CV_RS18860 (WP_011137356.1, 126 aa), CV_RS18865 (WP_011137357.1, 158 aa), CV_RS18870 (WP_011137358.1, 147 aa)
- ComE, Type II secretion system/DNA uptake membrane channel ComE/HofQ (COG4796): CV_RS04065 (WP_011134384.1, 697 aa)
- PulJ, Type II secretion system protein PulJ/XcpW (COG4795): CV_RS18855 (WP_011137355.1, 194 aa), CV_RS20180 (WP_011137628.1, 195 aa), CV_RS20190 (WP_011137630.1, 119 aa)
- PilO, Type II secretion system/type IV pilus alignment protein PilO (COG3167): CV_RS04075 (WP_043595468.1, 201 aa)
- FimV, Type IV pilus assembly protein FimV (COG3170): CV_RS04050 (WP_165691385.1, 126 aa), CV_RS13560 (WP_011136313.1, 755 aa), CV_RS22240 (WP_147296148.1, 820 aa)
- PilA, Type IV pilus major pilin PilA (COG4969): CV_RS20870 (WP_011137755.1, 155 aa)
- PilE, Type IV pilus minor pilin/pseudopilin PilE (COG4968): CV_RS02385 (WP_011134038.1, 135 aa), CV_RS03835 (WP_043595449.1, 140 aa), CV_RS15300 (WP_011136663.1, 144 aa), CV_RS20170 (WP_011137626.1, 147 aa)
- PilF, Type IV pilus assembly pilotin PilF, contains TPR repeats (COG3063): CV_RS04380 (WP_011134455.1, 635 aa), CV_RS17495 (WP_172539952.1, 238 aa)
- PilT, Type IV pilus retraction ATPase PilT/PilU (COG2805): CV_RS00820 (WP_011133734.1, 345 aa)
- PilV, Type IV pilus minor pilin/pseudopilin PilV (COG4967): CV_RS02365 (WP_011134034.1, 159 aa), CV_RS03820 (WP_043595444.1, 164 aa), CV_RS15280 (WP_011136659.1, 178 aa)
- PilW, Type IV pilus minor pilin/pseudopilin PilW (COG4966): CV_RS02370 (WP_011134035.1, 354 aa), CV_RS15285 (WP_043596450.1, 226 aa)
- PilX, Type IV pilus assembly protein PilX (COG4726): CV_RS02375 (WP_043595328.1, 179 aa), CV_RS03830 (WP_011134337.1, 211 aa), CV_RS15290 (WP_043596451.1, 182 aa)
- PilY1, Type IV pilus tip-associated adhesin PilY1 (COG3419): CV_RS02380 (WP_052278753.1, 1218 aa), CV_RS15295 (WP_052278852.1, 1088 aa)
Not found in this genome: EpsS (COG6003), GspS (COG6002), PilJ (COG6004), PilX2 (COG6006), PilY2 (COG6005)
